S-adenosyl-L-methionine biosynthesis in Anaerovibrio slackiae

Class: Amino-acid biosynthesis. Proteins placed by automatic annotation (unreviewed entries).

Sub-pathway: S-adenosyl-L-methionine from L-methionine
Step 1 of 1: methionine adenosyltransferase (EC 2.5.1.6). Genes: metK (FYJ84_11690, A0A6I2UKH3)
  L-methionine + ATP + H2O = S-adenosyl-L-methionine + phosphate + diphosphate [RHEA:21080]
